Organism: Hypsizygus marmoreus. Proteins placed by automatic annotation (unreviewed entries).

Sub-pathway: L-homoserine from L-aspartate
Step 2 of 3: aspartate-semialdehyde dehydrogenase (EC 1.2.1.11). Genes: Hypma_013034 (A0A369JF26)
  L-aspartate 4-semialdehyde + phosphate + NADP(+) = 4-phospho-L-aspartate + NADPH + H(+) [RHEA:24284]
Step 3 of 3: homoserine dehydrogenase (EC 1.1.1.3). Genes: HOM6 (Hypma_002318, A0A369K034)
  L-homoserine + NADP(+) = L-aspartate 4-semialdehyde + NADPH + H(+) [RHEA:15761]

Not placed at a step:
Other members. Genes: met26 (Hypma_010061, A0A369JK75)

Pathway: L-methionine biosynthesis via de novo pathway (amino-acid biosynthesis) in Hypsizygus marmoreus.
